# Glyoxylate and dicarboxylate metabolism - Kushneria phosphatilytica
KEGG pathway kuy00630
Organism: Kushneria phosphatilytica (Prokaryotes > Bacteria > other Gammaproteobacteria > Kushneria)
The steps and any description are KEGG's general ones. This genome's genes are matched to them by orthology.
Class: Metabolism > Carbohydrate metabolism

[Reactions]
- Acetyl-CoA => Acetoacetyl-CoA. 2 Acetyl-CoA <=> CoA + Acetoacetyl-CoA (R00238, EC 2.3.1.9). Catalysed by acetyl-CoA C-acetyltransferase: FY550_01125, FY550_04250.
- Acetoacetyl-CoA => (R)-3-Hydroxybutanoyl-CoA. (R)-3-Hydroxybutanoyl-CoA + NADP+ <=> Acetoacetyl-CoA + NADPH + H+ (R01977, EC 1.1.1.36). Catalysed by acetoacetyl-CoA reductase: phbB (FY550_04255).
- Propanoyl-CoA => (S)-Methylmalonyl-CoA. ATP + Propanoyl-CoA + HCO3- <=> ADP + Orthophosphate + (S)-Methylmalonyl-CoA (R01859, EC 6.4.1.3). Catalysed by acetyl-CoA/propionyl-CoA/long-chain acyl-CoA carboxylase, biotin carboxylase, biotin carboxyl carrier protein: FY550_15860.
- 2-Phosphoglycolate => Glycolate. 2-Phosphoglycolate + H2O <=> Glycolate + Orthophosphate (R01334, EC 3.1.3.18). Catalysed by phosphoglycolate phosphatase: FY550_07360, FY550_10430.
- Hydrogen peroxide => Oxygen. 2 Hydrogen peroxide <=> Oxygen + 2 H2O (R00009, EC 1.11.1.6). Catalysed by catalase: FY550_04640, FY550_06055, katE (FY550_06060).
- Glycine => L-Serine. 5,10-Methylenetetrahydrofolate + Glycine + H2O <=> Tetrahydrofolate + L-Serine (R00945, EC 2.1.2.1). Catalysed by glycine hydroxymethyltransferase: FY550_12070.
- Hydroxypyruvate => D-Glycerate. D-Glycerate + NAD+ <=> Hydroxypyruvate + NADH + H+ (R01388, EC 1.1.1.29, 1.1.1.81). Catalysed by glycerate dehydrogenase: FY550_08320; glyoxylate/hydroxypyruvate reductase: FY550_04085.
- Hydroxypyruvate => D-Glycerate. D-Glycerate + NADP+ <=> Hydroxypyruvate + NADPH + H+ (R01392, EC 1.1.1.79, 1.1.1.81). Catalysed by glyoxylate/hydroxypyruvate reductase: FY550_04085.
- Glycine => Ammonia. Glycine + Tetrahydrofolate + NAD+ <=> 5,10-Methylenetetrahydrofolate + Ammonia + CO2 + NADH + H+ (R01221, EC 1.4.1.27). Catalysed by glycine cleavage system P protein (glycine dehydrogenase): gcvP (FY550_08460); dihydrolipoyl dehydrogenase: lpdA (FY550_05960); glycine cleavage system T protein (aminomethyltransferase): gcvT (FY550_08450); glycine cleavage system H protein: gcvH (FY550_08455).
- Acetyl-CoA + Oxaloacetate <=> Citrate. Citrate + CoA <=> Acetyl-CoA + H2O + Oxaloacetate (R00351, EC 2.3.3.1). Catalysed by citrate synthase: gltA (FY550_05925).
- Citrate <=> cis-Aconitate. Citrate <=> cis-Aconitate + H2O (R01325, EC 4.2.1.3). Catalysed by aconitate hydratase: FY550_02270, acnA (FY550_13140).
- cis-Aconitate <=> Isocitrate. Isocitrate <=> cis-Aconitate + H2O (R01900, EC 4.2.1.3). Catalysed by aconitate hydratase: FY550_02270, acnA.
- Glycolaldehyde <=> Glycolate. Glycolaldehyde + NAD+ + H2O <=> Glycolate + NADH + H+ (R01333, EC 1.2.1.21). Catalysed by lactaldehyde dehydrogenase / glycolaldehyde dehydrogenase: aldA (FY550_06210).
- Glycolate <=> Glyoxylate. Glycolate + NADP+ <=> Glyoxylate + NADPH + H+ (R00465, EC 1.1.1.79). Catalysed by glyoxylate/hydroxypyruvate reductase: FY550_04085.
- Glycolate <=> Glyoxylate. Glycolate + NAD+ <=> Glyoxylate + NADH + H+ (R00717, EC 1.1.1.29). Catalysed by glycerate dehydrogenase: FY550_08320.
- L-Glutamate => L-Glutamine. ATP + L-Glutamate + Ammonia <=> ADP + Orthophosphate + L-Glutamine (R00253, EC 6.3.1.2). Catalysed by glutamine synthetase: FY550_10215, FY550_10235, FY550_15445.
- D-Glycerate => 2-Phospho-D-glycerate. D-Glycerate + ATP <=> 2-Phospho-D-glycerate + ADP (R08572, EC 2.7.1.165). Catalysed by glycerate 2-kinase: FY550_02605.
- Acetate => Acetyl-CoA. ATP + Acetate + CoA <=> AMP + Diphosphate + Acetyl-CoA (R00235, EC 6.2.1.1). Catalysed by acetyl-CoA synthetase: acs (FY550_04920).
- 4-Hydroxy-2-oxoglutarate <=> Pyruvate + Glyoxylate (R00470, EC 4.1.3.42). Catalysed by 2-dehydro-3-deoxyphosphogluconate aldolase / (4S)-4-hydroxy-2-oxoglutarate aldolase: FY550_12440.
- N-Formylderivatives => Formate. 10-Formyltetrahydrofolate + H2O <=> Formate + Tetrahydrofolate (R00944, EC 3.5.1.10). Catalysed by formyltetrahydrofolate deformylase: purU (FY550_08960).
- meso-Tartaric acid <=> 2-Hydroxy-3-oxosuccinate. meso-Tartaric acid + NAD+ <=> 2-Hydroxy-3-oxosuccinate + NADH + H+ (R02545, EC 1.1.1.93). Catalysed by tartrate dehydrogenase/decarboxylase / D-malate dehydrogenase: FY550_03770.
- (R,R)-Tartaric acid <=> 2-Hydroxy-3-oxosuccinate. (R,R)-Tartaric acid + NAD+ <=> 2-Hydroxy-3-oxosuccinate + NADH + H+ (R06180, EC 1.1.1.93). Catalysed by tartrate dehydrogenase/decarboxylase / D-malate dehydrogenase: FY550_03770.

[Compounds on the reference map, across all species]
Oxygen; CO2; Ammonia; Pyruvate; Acetyl-CoA; L-Glutamate; 2-Oxoglutarate; Hydrogen peroxide; Acetate; Oxaloacetate; Glycine; Succinate; Glyoxylate; Formate; L-Glutamine; L-Serine; Succinyl-CoA; Propanoyl-CoA; Glycerone phosphate; Butanoyl-CoA; (S)-Malate; Citrate; Glycolate; Hydroxypyruvate; 3-Phospho-D-glycerate; Oxalate; D-Glycerate; Glycolaldehyde; Isocitrate; Oxalyl-CoA; Acetoacetyl-CoA; cis-Aconitate; meso-Tartaric acid; 2-Phospho-D-glycerate; (S)-Methylmalonyl-CoA; Formyl-CoA; Crotonoyl-CoA; Pentanoyl-CoA; (R,R)-Tartaric acid; Dihydroxyfumarate; 2-Phosphoglycolate; 4-Hydroxy-2-oxoglutarate; 2-Hydroxy-3-oxopropanoate; D-Ribulose 1,5-bisphosphate; (R)-Methylmalonyl-CoA; Ethylene glycol; Mesaconate; 3-Ethylmalate; 3-Oxalomalate; 3-Propylmalate; Formyl phosphate; 2-Hydroxy-3-oxoadipate; 2-Hydroxy-3-oxosuccinate; trans-2,3-Epoxysuccinate; (R)-3-Hydroxybutanoyl-CoA; L-threo-3-Methylaspartate; L-Malyl-CoA; L-erythro-3-Methylmalyl-CoA; 2-Methylfumaryl-CoA; N-Formylderivatives; (2S)-Ethylmalonyl-CoA; (2S)-Methylsuccinyl-CoA; (2R)-Ethylmalonyl-CoA; D-Ribulose 1-phosphate

[Modules complete in this genome]
- Glycine cleavage system (M00621)

[Related pathways]
- Glycolysis / Gluconeogenesis; Citrate cycle (TCA cycle); Pentose phosphate pathway; Ascorbate and aldarate metabolism; Fatty acid degradation; Purine metabolism; Alanine, aspartate and glutamate metabolism; Glycine, serine and threonine metabolism; Pyruvate metabolism; Carbon fixation by Calvin cycle; Vitamin B6 metabolism; Nitrogen metabolism
